Organism: Medicago truncatula
Source: MapMan bin assignment (PLAZA 5.0)

Hydroxycinnamoyl-CoA:quinate/shikimate O-hydroxycinnamoyltransferase (4):
Medtr2g064495, Medtr2g105330, Medtr4g007540, Medtr8g075610

Cyt-P450 hydroxylase electron supply (2):
Medtr3g100160, Medtr4g128020

Caffeoyl shikimate esterase (1):
Medtr4g127220

Caffeoyl-CoA 3-O-methyltransferase (9):
Medtr4g094898, Medtr4g094812, Medtr6g091680, Medtr8g021225, Medtr4g094368, Medtr4g085590, Medtr4g094925, Medtr8g101900, Medtr4g094815

Cinnamoyl-CoA reductase (2):
Medtr2g104960, Medtr4g006940

Ferulate 5-hydroxylase (3):
Medtr8g076290 Medtr4g071710 Medtr5g021390

Caffeic acid O-methyltransferase (1):
Medtr3g092900

Cinnamyl-alcohol dehydrogenase (1):
Medtr1g107425

Cyt-P450 hydroxylase scaffold protein (7):
Medtr3g105860, Medtr1g100727, Medtr6g027130, Medtr3g081290, Medtr6g027160, Medtr6g054890, Medtr6g027060

MapMan bin: Cell wall organisation > lignin > monolignol biosynthesis
Identifier: 21.6.1
Parent bin: Cell wall organisation > lignin
Child terms with annotated genes: Cell wall organisation > lignin > monolignol biosynthesis > hydroxycinnamoyl-CoA:quinate/shikimate O-hydroxycinnamoyltransferase (HCT) (4); Cell wall organisation > lignin > monolignol biosynthesis > Cyt-P450 hydroxylase electron supply (2); Cell wall organisation > lignin > monolignol biosynthesis > caffeoyl shikimate esterase (CSE) (1); Cell wall organisation > lignin > monolignol biosynthesis > caffeoyl-CoA 3-O-methyltransferase (CCoA-OMT) (9); Cell wall organisation > lignin > monolignol biosynthesis > cinnamoyl-CoA reductase (CCR) (2); Cell wall organisation > lignin > monolignol biosynthesis > ferulate 5-hydroxylase (F5H) (3); Cell wall organisation > lignin > monolignol biosynthesis > caffeic acid O-methyltransferase (COMT) (1); Cell wall organisation > lignin > monolignol biosynthesis > cinnamyl-alcohol dehydrogenase (1); Cell wall organisation > lignin > monolignol biosynthesis > Cyt-P450 hydroxylase scaffold protein (MSBP) (7)
